Base excision repair - Rhodococcus sacchari
KEGG pathway rsf03410
Organism: Rhodococcus sacchari (Prokaryotes > Bacteria > Actinomycetota > Rhodococcus)
Genes are placed on KEGG's reference pathway by orthology. The organism may not use every step.
Only part of this genome's gene assignments is listed here.
Class: Genetic Information Processing > Replication and repair

Base excision repair (BER) is the predominant DNA damage repair pathway for the processing of small base lesions, derived from oxidation and alkylation damages. BER is normally defined as DNA repair initiated by lesion-specific DNA glycosylases and completed by either of the two sub-pathways: short-patch BER where only one nucleotide is replaced and long-patch BER where 2-13 nucleotides are replaced. Each sub-pathway of BER relies on the formation of protein complexes that assemble at the site of the DNA lesion and facilitate repair in a coordinated fashion. This process of complex formation appears to provide an increase in specificity and efficiency to the BER pathway, thereby facilitating the maintenance of genome integrity by preventing the accumulation of highly toxic repair intermediates.

Genes:
- OED52_05800: DNA-3-methyladenine glycosylase I [K01246; EC 3.2.2.20]
- ligA (OED52_13240): DNA ligase (NAD+) [K01972; EC 6.5.1.2]
- polA (OED52_11580): DNA polymerase I [K02335; EC 2.7.7.7]
- mug (OED52_05620): double-stranded uracil-DNA glycosylase [K03649; EC 3.2.2.28]
- nth (OED52_01760): endonuclease III [K10773; EC 3.2.2.-, 4.2.99.18]
